Protein lipoylation via endogenous pathway in Chryseobacterium koreense CCUG 49689

Class: Protein modification. Proteins placed by automatic annotation (unreviewed entries).

Sub-pathway: protein N(6)-(lipoyl)lysine from octanoyl-[acyl-carrier-protein]
Step 1 of 2: lipoyl(octanoyl) transferase (EC 2.3.1.181). Genes: lipB (ACM44_09870, A0A0J7LPB4)
  octanoyl-[ACP] + L-lysyl-[protein] = N(6)-octanoyl-L-lysyl-[protein] + holo-[ACP] + H(+) [RHEA:17665]
Step 2 of 2: lipoyl synthase (EC 2.8.1.8). Genes: lipA (ACM44_08620, A0A0J7IYZ9)
  [[Fe-S] cluster scaffold protein carrying a second [4Fe-4S](2+) cluster] + N(6)-octanoyl-L-lysyl-[protein] + 2 oxidized [2Fe-2S]-[ferredoxin] + 2 S-adenosyl-L-methionine + 4 H(+) = [[Fe-S] cluster scaffold protein] + N(6)-[(R)-dihydrolipoyl]-L-lysyl-[protein] + 4 Fe(3+) + 2 hydrogen sulfide + 2 5'-deoxyadenosine + 2 L-methionine + 2 reduced [2Fe-2S]-[ferredoxin] [RHEA:16585]
